MapMan bin: Carbohydrate metabolism > sucrose metabolism > biosynthesis > cytosolic UDP-glucose pyrophosphorylase
Species: Sequoiadendron giganteum
Database: MapMan bin assignment (PLAZA 5.0)
Identifier: 3.1.2.6
Parent bin: Carbohydrate metabolism > sucrose metabolism > biosynthesis

Genes assigned to this bin (2):
- SEGI_07069
- SEGI_33272
